Cholesterol metabolism in Sousa chinensis

Class: Steroid metabolism. Proteins placed by automatic annotation (unreviewed entries).

Member: cholesterol monooxygenase (side-chain-cleaving) (EC 1.14.15.6). Genes: DBR06_SOUSAS9710081 (A0A484GGU7)
  6 reduced [adrenodoxin] + cholesterol + 3 O2 + 6 H(+) = 4-methylpentanal + pregnenolone + 6 oxidized [adrenodoxin] + 4 H2O [RHEA:35739]
  (20R,22R)-20,22-dihydroxycholesterol + 2 reduced [adrenodoxin] + O2 + 2 H(+) = 4-methylpentanal + pregnenolone + 2 oxidized [adrenodoxin] + 2 H2O [RHEA:34343]
  2 reduced [adrenodoxin] + cholesterol + O2 + 2 H(+) = (22R)-hydroxycholesterol + 2 oxidized [adrenodoxin] + H2O [RHEA:34335]
Member. Genes: DBR06_SOUSAS7610086 (A0A484GVP6)
  cholesterol(in) = cholesterol(out) [RHEA:39747]
